Organism: Flintibacter KGMB00164, genome GCF_008727735.1 (Clostridia); 4 of 13 orthologous groups of one pathway present.

- PanE, Ketopantoate reductase (COG1893; EC 1.1.1.169): F3I61_RS02555 (WP_151075381.1, 305 aa)
- CoaBC, Phosphopantothenoylcysteine synthetase (COG0452; EC 4.1.1.36;EC 6.3.2.5): F3I61_RS10635 (WP_151076234.1, 399 aa)
- CoaD, Phosphopantetheine adenylyltransferase (COG0669; EC 2.7.7.3): F3I61_RS08780 (WP_008981014.1, 165 aa)
- CoaE, Dephospho-CoA kinase (COG0237; EC 2.7.1.24): F3I61_RS06870 (WP_151075791.1, 201 aa)
Not found in this genome: PanB (COG0413), PanD (COG0853), GadA (COG0076), PanC (COG0414), aPPS (COG1701), CoaA (COG1072), PanK (COG5146), PoK (COG1829), CAB4 (COG1019)

Pathway or system: Pantothenate/CoA biosynthesis.
